Pathway: alpha-Linolenic acid metabolism - Poecilia mexicana (shortfin molly)
KEGG pathway pmei00592
Organism: Poecilia mexicana (shortfin molly) (Eukaryotes > Animals > Fishes > other Teleostei)
The steps and any description are KEGG's general ones. This genome's genes are matched to them by orthology.
Class: Metabolism > Lipid metabolism

Reactions:
* OPC8-CoA => trans-2-Enoyl-OPC8-CoA. OPC8-CoA + FAD <=> trans-2-Enoyl-OPC8-CoA + FADH2 (R07888, EC 1.3.3.6). Catalysed by acyl-CoA oxidase: acox3 (106917261), acox1 (106918964).
* 3-Oxo-OPC8-CoA => OPC6-CoA. OPC6-CoA + Acetyl-CoA <=> CoA + 3-Oxo-OPC8-CoA (R07891, EC 2.3.1.16). Catalysed by acetyl-CoA acyltransferase 1: acaa1 (106922982).
* OPC6-CoA => trans-2-Enoyl-OPC6-CoA. OPC6-CoA + FAD <=> trans-2-Enoyl-OPC6-CoA + FADH2 (R07892, EC 1.3.3.6). Catalysed by acyl-CoA oxidase: acox3, acox1.
* 3-Oxo-OPC6-CoA => OPC4-CoA. OPC4-CoA + Acetyl-CoA <=> CoA + 3-Oxo-OPC6-CoA (R07895, EC 2.3.1.16). Catalysed by acetyl-CoA acyltransferase 1: acaa1.
* OPC4-CoA => trans-2-Enoyl-OPC4-CoA. OPC4-CoA + FAD <=> trans-2-Enoyl-OPC4-CoA + FADH2 (R07896, EC 1.3.3.6). Catalysed by acyl-CoA oxidase: acox3, acox1.
* 3-Oxo-OPC4-CoA => (+)-7-Isojasmonic acid CoA. (+)-7-Isojasmonic acid CoA + Acetyl-CoA <=> CoA + 3-Oxo-OPC4-CoA (R07899, EC 2.3.1.16). Catalysed by acetyl-CoA acyltransferase 1: acaa1.
* (9Z,12Z,15Z)-Octadecatrienoic acid => Stearidonic acid. (9Z,12Z,15Z)-Octadecatrienoic acid + Reduced acceptor + Oxygen <=> Stearidonic acid + Acceptor + 2 H2O (R07861, EC 1.14.19.-). Catalysed by acyl-CoA 6-desaturase (Delta-6 desaturase): 106921859, 106921860, fads2 (106921863).
* Phosphatidylcholine => (9Z,12Z,15Z)-Octadecatrienoic acid. Phosphatidylcholine + H2O <=> 1-Acyl-sn-glycero-3-phosphocholine + (9Z,12Z,15Z)-Octadecatrienoic acid (R07859, EC 3.1.1.4). Catalysed by secretory phospholipase A2: 106906564, pla2g1b (106906565), proca1 (106907495), pla2g12a (106917508), 106921230, 106921618, 106921805, pla2g12b (106931902), pla2g10 (106933562), pla2g3 (106934018); phospholipase B1, membrane-associated: plb1 (106906585), 106911127; cytosolic phospholipase A2: pla2g4ab (106913886), pla2g4c (106917925); calcium-independent phospholipase A2: pla2g6 (106904596); HRAS-like suppressor 3: 106904304, 106906872, 106930250, 106933156.
* Phosphatidylcholine => (9Z,12Z,15Z)-Octadecatrienoic acid. Phosphatidylcholine + H2O <=> 2-Acyl-sn-glycero-3-phosphocholine + (9Z,12Z,15Z)-Octadecatrienoic acid (R07860, EC 3.1.1.32). Catalysed by HRAS-like suppressor 3: 106904304, 106906872, 106930250, 106933156.
